UDP-alpha-D-glucuronate biosynthesis in Alloyangia pacifica

Class: Nucleotide-sugar biosynthesis. Proteins placed by automatic annotation (unreviewed entries).

Sub-pathway: UDP-alpha-D-glucuronate from UDP-alpha-D-glucose
Step 1 of 1: UDP-glucose 6-dehydrogenase (EC 1.1.1.22). Genes: SAMN04488050_103195 (A0A1I6RLY8), SAMN04488050_10579 (A0A1I6SV30)
  UDP-alpha-D-glucose + 2 NAD(+) + H2O = UDP-alpha-D-glucuronate + 2 NADH + 3 H(+) [RHEA:23596]
